TFAP4: predicted functional interactions
Reactome functional interaction network. Organism: Homo sapiens.

- TFAP4 has a predicted functional interaction (classifier score) with NFIC (0.90).